CCL17: predicted functional interactions
Reactome functional interaction network. Organism: Homo sapiens.

- CCL17 has a predicted functional interaction (classifier score) with CCL18 (0.93), CCL21 (0.95), CCL22 (0.91), CCL24 (0.90), CCL25 (0.91), CCL26 (0.94), CCL27 (0.91), CCL28 (0.92), CCL5 (0.96), CCR4 (0.91), CCR5 (0.92), CXCL14 (0.96).